Pathway: Viral life cycle - HIV-1 - Streptococcus merionis
KEGG pathway smen03250
Organism: Streptococcus merionis (Prokaryotes > Bacteria > Bacilli > Streptococcus)
Genes are placed on KEGG's reference pathway by orthology. The organism may not use every step.
Class: Genetic Information Processing > Information processing in viruses

Genes:
* ppiA (SAMEA4412692_0290): cyclophilin type peptidyl-prolyl cis-trans isomerase [K03767; EC 5.2.1.8]
